Organism: Capsicum annuum
Source: MapMan bin assignment (PLAZA 5.0)

UPS2-Mdm35 phospholipid complex (3):
CAN.G1181.10, CAN.G575.64, CAN.G11.20

MapMan bin: Lipid metabolism > glycerolipid biosynthesis > phosphatidylethanolamine > mitochondrial phosphatidylserine decarboxylation pathway > phosphatidylserine-transfer-dependent route
Identifier: 5.2.4.3.1
Parent bin: Lipid metabolism > glycerolipid biosynthesis > phosphatidylethanolamine > mitochondrial phosphatidylserine decarboxylation pathway
Child terms with annotated genes: Lipid metabolism > glycerolipid biosynthesis > phosphatidylethanolamine > mitochondrial phosphatidylserine decarboxylation pathway > phosphatidylserine-transfer-dependent route > UPS2-Mdm35 phospholipid transfer complex (3)
